Organism: Azospirillum ramasamyi. Proteins placed by automatic annotation (unreviewed entries).

Other members. Genes: DM194_12695 (A0A2U9S6P8)

Pathway: purine nucleoside salvage (purine metabolism) in Azospirillum ramasamyi.
